EMBL GEMs Gemmobacter nectariphilus DSM 15620: TCA cycle
Organism: Gemmobacter nectariphilus DSM 15620
3 reactions and 5 genes.
The model file names no subsystems; reactions are grouped by the subsystem or pathway that their identifiers have in BiGG, VMH, KEGG or MetaCyc, so a group may be only a fragment of its pathway.

reaction | equation | compartment | EC | gene rule | PMID
PC: Pyruvate carboxylase | ATP + Bicarbonate + Pyruvate -> ADP + H+ + Oxaloacetate + Phosphate | cytosol | 6.4.1.1 | WP_028028433.1 or WP_028031988.1 | -
PDHcr: Pyruvate dehydrogenase (dihydrolipoamide dehydrogenase) reversible | Nicotinamide adenine dinucleotide + Dihydrolipoamide -> H+ + Nicotinamide adenine dinucleotide - reduced + Lipoamide | cytosol | 1.8.1.4 | WP_028028419.1 or WP_028028643.1 | -
AKGDa: Oxoglutarate dehydrogenase (lipoamide) | 2-Oxoglutarate + H+ + Lipoamide <-> CO2 + S Succinyldihydrolipoamide | cytosol | 1.2.4.2 | WP_028028424.1 | -

Genes: WP_028028424.1, WP_028028433.1, WP_028031988.1, WP_028028419.1, WP_028028643.1